Glycolysis / Gluconeogenesis - Pontibacter korlensis
KEGG pathway pko00010
Organism: Pontibacter korlensis (Prokaryotes > Bacteria > Bacteroidota > Pontibacter)
The steps and any description are KEGG's general ones. This genome's genes are matched to them by orthology.
Class: Metabolism > Carbohydrate metabolism

Glycolysis is the process of converting glucose into pyruvate and generating small amounts of ATP (energy) and NADH (reducing power). It is a central pathway that produces important precursor metabolites: six-carbon compounds of glucose-6P and fructose-6P and three-carbon compounds of glycerone-P, glyceraldehyde-3P, glycerate-3P, phosphoenolpyruvate, and pyruvate. Acetyl-CoA, another important precursor metabolite, is produced by oxidative decarboxylation of pyruvate. When the enzyme genes of this pathway are examined in completely sequenced genomes, the reaction steps of three-carbon compounds from glycerone-P to pyruvate form a conserved core module, which is found in almost all organisms and which sometimes contains operon structures in bacterial genomes. Gluconeogenesis is a synthesis pathway of glucose from noncarbohydrate precursors. It is essentially a reversal of glycolysis with minor variations of alternative paths.

Glycolysis (Embden-Meyerhof pathway), glucose => pyruvate (module M00001, complete in this genome):
(1) alpha-D-Glucose => alpha-D-Glucose 6-phosphate. ATP + alpha-D-Glucose <=> ADP + alpha-D-Glucose 6-phosphate (R01786, EC 2.7.1.2). Catalysed by glucokinase: PKOR_20095.
(2) alpha-D-Glucose 6-phosphate <=> D-Fructose 6-phosphate (R13199, EC 5.3.1.9). Catalysed by glucose-6-phosphate isomerase: pgi (PKOR_19270); glucose/mannose-6-phosphate isomerase: PKOR_05525.
(3) D-Fructose 6-phosphate => D-Fructose 1,6-bisphosphate. ATP + D-Fructose 6-phosphate <=> ADP + D-Fructose 1,6-bisphosphate (R00756, EC 2.7.1.11). Catalysed by 6-phosphofructokinase 1: PKOR_00180; 6-phosphofructokinase 2: PKOR_19240.
(4) D-Fructose 1,6-bisphosphate <=> Glycerone phosphate + D-Glyceraldehyde 3-phosphate (R01068, EC 4.1.2.13). Catalysed by fructose-bisphosphate aldolase, class II: PKOR_19235; fructose-bisphosphate aldolase, class I: PKOR_03805.
(5) Glycerone phosphate <=> D-Glyceraldehyde 3-phosphate. D-Glyceraldehyde 3-phosphate <=> Glycerone phosphate (R01015, EC 5.3.1.1). Catalysed by triosephosphate isomerase (TIM): PKOR_04200.
(6) D-Glyceraldehyde 3-phosphate <=> 3-Phospho-D-glyceroyl phosphate. D-Glyceraldehyde 3-phosphate + Orthophosphate + NAD+ <=> 3-Phospho-D-glyceroyl phosphate + NADH + H+ (R01061, EC 1.2.1.12). Catalysed by glyceraldehyde 3-phosphate dehydrogenase (phosphorylating): PKOR_14650, PKOR_22580.
(7) 3-Phospho-D-glyceroyl phosphate <=> 3-Phospho-D-glycerate. ATP + 3-Phospho-D-glycerate <=> ADP + 3-Phospho-D-glyceroyl phosphate (R01512, EC 2.7.2.3). Catalysed by phosphoglycerate kinase: pgk (PKOR_21710).
(8) 3-Phospho-D-glycerate <=> 2-Phospho-D-glycerate. 2-Phospho-D-glycerate <=> 3-Phospho-D-glycerate (R01518, EC 5.4.2.11, 5.4.2.12). Catalysed by 2,3-bisphosphoglycerate-dependent phosphoglycerate mutase: PKOR_01070; 2,3-bisphosphoglycerate-independent phosphoglycerate mutase: PKOR_06015, PKOR_22600.
(9) 2-Phospho-D-glycerate <=> Phosphoenolpyruvate. 2-Phospho-D-glycerate <=> Phosphoenolpyruvate + H2O (R00658, EC 4.2.1.11). Catalysed by enolase 1/2/3: eno (PKOR_08615).
(10) Phosphoenolpyruvate => Pyruvate. ATP + Pyruvate <=> ADP + Phosphoenolpyruvate (R00200, EC 2.7.1.40). Catalysed by pyruvate kinase: PKOR_02735, PKOR_10525.

Gluconeogenesis, oxaloacetate => fructose-6P (module M00003, complete in this genome):
(1) Oxaloacetate => Phosphoenolpyruvate. ATP + Oxaloacetate <=> ADP + Phosphoenolpyruvate + CO2 (R00341, EC 4.1.1.49). Catalysed by phosphoenolpyruvate carboxykinase (ATP): PKOR_18790.
(2) Phosphoenolpyruvate <=> 2-Phospho-D-glycerate. Reaction R00658 (eno), as in step 9 of module M00001.
(3) 2-Phospho-D-glycerate <=> 3-Phospho-D-glycerate. Reaction R01518 (PKOR_01070, PKOR_06015, PKOR_22600), as in step 8 of module M00001.
(4) 3-Phospho-D-glycerate <=> 3-Phospho-D-glyceroyl phosphate. Reaction R01512 (pgk), as in step 7 of module M00001.
(5) 3-Phospho-D-glyceroyl phosphate <=> D-Glyceraldehyde 3-phosphate. Reaction R01061 (PKOR_14650, PKOR_22580), as in step 6 of module M00001.
(6) D-Glyceraldehyde 3-phosphate <=> Glycerone phosphate. Reaction R01015 (PKOR_04200), as in step 5 of module M00001.
(7) Glycerone phosphate + D-Glyceraldehyde 3-phosphate <=> D-Fructose 1,6-bisphosphate. Reaction R01068 (PKOR_19235, PKOR_03805), as in step 4 of module M00001.
(8) D-Fructose 1,6-bisphosphate => D-Fructose 6-phosphate. D-Fructose 1,6-bisphosphate + H2O <=> D-Fructose 6-phosphate + Orthophosphate (R00762, EC 3.1.3.11). Catalysed by fructose-1,6-bisphosphatase I: PKOR_10270.

Pyruvate oxidation, pyruvate => acetyl-CoA (module M00307, complete in this genome):
(1) Pyruvate + Thiamin diphosphate => 2-(alpha-Hydroxyethyl)thiamine diphosphate. Pyruvate + Thiamin diphosphate <=> 2-(alpha-Hydroxyethyl)thiamine diphosphate + CO2 (R00014, EC 1.2.4.1). Catalysed by pyruvate dehydrogenase E1 component subunit alpha: PKOR_03220, PKOR_06540; pyruvate dehydrogenase E1 component subunit beta: PKOR_16810; pyruvate dehydrogenase E1 component: PKOR_22545.
(2) 2-(alpha-Hydroxyethyl)thiamine diphosphate + Enzyme N6-(lipoyl)lysine <=> [Dihydrolipoyllysine-residue acetyltransferase] S-acetyldihydrolipoyllysine + Thiamin diphosphate (R03270, EC 1.2.4.1). Catalysed by pyruvate dehydrogenase E1 component subunit alpha: PKOR_03220, PKOR_06540; pyruvate dehydrogenase E1 component subunit beta: PKOR_16810; pyruvate dehydrogenase E1 component: PKOR_22545.
(3) [Dihydrolipoyllysine-residue acetyltransferase] S-acetyldihydrolipoyllysine <=> Acetyl-CoA + Enzyme N6-(dihydrolipoyl)lysine. Acetyl-CoA + Enzyme N6-(dihydrolipoyl)lysine <=> CoA + [Dihydrolipoyllysine-residue acetyltransferase] S-acetyldihydrolipoyllysine (R02569, EC 2.3.1.12). Catalysed by pyruvate dehydrogenase E2 component (dihydrolipoyllysine-residue acetyltransferase): PKOR_21100, PKOR_22550.
* Alternative to steps 1-3: Pyruvate => Acetyl-CoA. Pyruvate + CoA + NAD+ <=> Acetyl-CoA + CO2 + NADH + H+ (R00209, EC 1.2.1.104). Catalysed by pyruvate dehydrogenase E1 component subunit alpha: PKOR_03220, PKOR_06540; pyruvate dehydrogenase E1 component subunit beta: PKOR_16810; pyruvate dehydrogenase E1 component: PKOR_22545; dihydrolipoyl dehydrogenase: PKOR_07600, PKOR_12505, PKOR_22555; pyruvate dehydrogenase E2 component (dihydrolipoyllysine-residue acetyltransferase): PKOR_21100, PKOR_22550.
(4) Enzyme N6-(dihydrolipoyl)lysine <=> Enzyme N6-(lipoyl)lysine. Enzyme N6-(dihydrolipoyl)lysine + NAD+ <=> Enzyme N6-(lipoyl)lysine + NADH + H+ (R07618, EC 1.8.1.4). Catalysed by dihydrolipoyl dehydrogenase: PKOR_07600, PKOR_12505, PKOR_22555.

Further reactions:
* alpha-D-Glucose <=> beta-D-Glucose (R01602, EC 5.1.3.3). Catalysed by aldose 1-epimerase: PKOR_11430.
* beta-D-Glucose => beta-D-Glucose 6-phosphate. ATP + beta-D-Glucose <=> ADP + beta-D-Glucose 6-phosphate (R01600, EC 2.7.1.2). Catalysed by glucokinase: PKOR_20095.
* alpha-D-Glucose 6-phosphate <=> beta-D-Glucose 6-phosphate (R02739, EC 5.3.1.9). Catalysed by glucose-6-phosphate isomerase: pgi; glucose/mannose-6-phosphate isomerase: PKOR_05525.
* alpha-D-Glucose 6-phosphate <=> beta-D-Fructose 6-phosphate (R02740, EC 5.3.1.9). Catalysed by glucose-6-phosphate isomerase: pgi; glucose/mannose-6-phosphate isomerase: PKOR_05525.
* Pyruvate <=> Phosphoenolpyruvate. ATP + Pyruvate + H2O <=> AMP + Phosphoenolpyruvate + Orthophosphate (R00199, EC 2.7.9.2). Catalysed by pyruvate, water dikinase: PKOR_22575.
* Acetyl-CoA => Acetate. ATP + Acetate + CoA <=> ADP + Acetyl-CoA + Orthophosphate (R00229, EC 6.2.1.13). Catalysed by acetate---CoA ligase (ADP-forming): PKOR_22560.
* Acetate => Acetyl-CoA. ATP + Acetate + CoA <=> AMP + Diphosphate + Acetyl-CoA (R00235, EC 6.2.1.1). Catalysed by acetyl-CoA synthetase: PKOR_09980.
* Acetaldehyde <=> Acetate. Acetaldehyde + NAD+ + H2O <=> Acetate + NADH + H+ (R00710, EC 1.2.1.3). Catalysed by aldehyde dehydrogenase (NAD+): PKOR_21585.
* Acetaldehyde <=> Acetate. Acetaldehyde + NADP+ + H2O <=> Acetate + NADPH + H+ (R00711, EC 1.2.1.-). Catalysed by aldehyde dehydrogenase: PKOR_18545.
* Ethanol <=> Acetaldehyde. Ethanol + NADP+ <=> Acetaldehyde + NADPH + H+ (R00746, EC 1.1.1.2). Catalysed by alcohol dehydrogenase (NADP+): PKOR_15655.
* D-Glucose 1-phosphate => alpha-D-Glucose. D-Glucose 1-phosphate + H2O <=> alpha-D-Glucose + Orthophosphate (R00947, EC 3.1.3.10). Catalysed by glucose-1-phosphatase: PKOR_00010.
* D-Glucose 1-phosphate <=> alpha-D-Glucose 6-phosphate (R00959, EC 5.4.2.2). Catalysed by phosphoglucomutase: PKOR_21700.

Modules complete in this genome:
* Glycolysis, core module involving three-carbon compounds (M00002)
* Gluconeogenesis, oxaloacetate => fructose-6P (M00003)
* Glycolysis (Embden-Meyerhof pathway), glucose => pyruvate (M00001)
* Pyruvate oxidation, pyruvate => acetyl-CoA (M00307)
